# Cell cycle organisation > mitosis and meiosis > sister chromatid separation > spindle assembly checkpoint machinery

Organism: Coffea canephora
Source: MapMan bin assignment (PLAZA 5.0)

Cell cycle organisation > mitosis and meiosis > sister chromatid separation > spindle assembly checkpoint machinery > mitotic checkpoint kinase (BUB1) (1):
- Cc05_g07490

Cell cycle organisation > mitosis and meiosis > sister chromatid separation > spindle assembly checkpoint machinery > checkpoint protein (BUB3) (2):
- Cc02_g19760
- Cc11_g12460

Cell cycle organisation > mitosis and meiosis > sister chromatid separation > spindle assembly checkpoint machinery > checkpoint protein (MAD1) (1):
- Cc02_g23590

Cell cycle organisation > mitosis and meiosis > sister chromatid separation > spindle assembly checkpoint machinery > checkpoint protein (MAD2) (1):
- Cc11_g16480

Cell cycle organisation > mitosis and meiosis > sister chromatid separation > spindle assembly checkpoint machinery > checkpoint protein (MAD3/BUBR1) (3):
Cc10_g00160, Cc10_g11800, Cc02_g06140

Cell cycle organisation > mitosis and meiosis > sister chromatid separation > spindle assembly checkpoint machinery > mitotic checkpoint kinase (MPS1) (1):
- Cc10_g10510

Cell cycle organisation > mitosis and meiosis > sister chromatid separation > spindle assembly checkpoint machinery > checkpoint protein (TANMEI) (1):
Cc10_g02010

Cell cycle organisation > mitosis and meiosis > sister chromatid separation > spindle assembly checkpoint machinery > checkpoint protein (RAD17) (1):
Cc00_g04280

Identifier: 13.3.4.5
Parent bin: Cell cycle organisation > mitosis and meiosis > sister chromatid separation
Child terms with annotated genes: Cell cycle organisation > mitosis and meiosis > sister chromatid separation > spindle assembly checkpoint machinery > mitotic checkpoint kinase (BUB1) (1); Cell cycle organisation > mitosis and meiosis > sister chromatid separation > spindle assembly checkpoint machinery > checkpoint protein (BUB3) (2); Cell cycle organisation > mitosis and meiosis > sister chromatid separation > spindle assembly checkpoint machinery > checkpoint protein (MAD1) (1); Cell cycle organisation > mitosis and meiosis > sister chromatid separation > spindle assembly checkpoint machinery > checkpoint protein (MAD2) (1); Cell cycle organisation > mitosis and meiosis > sister chromatid separation > spindle assembly checkpoint machinery > checkpoint protein (MAD3/BUBR1) (3); Cell cycle organisation > mitosis and meiosis > sister chromatid separation > spindle assembly checkpoint machinery > mitotic checkpoint kinase (MPS1) (1); Cell cycle organisation > mitosis and meiosis > sister chromatid separation > spindle assembly checkpoint machinery > checkpoint protein (TANMEI) (1); Cell cycle organisation > mitosis and meiosis > sister chromatid separation > spindle assembly checkpoint machinery > checkpoint protein (RAD17) (1)
